Organism: Pseudolysobacter antarcticus AQ6-296, genome GCF_004168365.1 (Gammaproteobacteria); 6 of 11 orthologous groups of one pathway present.

- SsnA, Cytosine deaminase (COG0402; EC 3.5.4.1): ELE36_RS04680 (WP_129831984.1, 427 aa), ELE36_RS12050 (WP_129833617.1, 475 aa), ELE36_RS12460 (WP_129833770.1, 448 aa)
  cytosine + H2O + H(+) = uracil + NH4(+)
- NrdB, Ribonucleotide reductase beta subunit (COG0208; EC 1.17.4.1): ELE36_RS19165 (WP_129837025.1, 339 aa)
  a 2'-deoxyribonucleoside 5'-diphosphate + [thioredoxin]-disulfide + H2O = a ribonucleoside 5'-diphosphate + [thioredoxin]-dithiol
- NrdA, Ribonucleotide reductase alpha subunit (COG0209; EC 1.17.4.1): ELE36_RS02130 (WP_129831522.1, 715 aa), ELE36_RS19170 (WP_242512310.1, 850 aa)
  a 2'-deoxyribonucleoside 5'-diphosphate + [thioredoxin]-disulfide + H2O = a ribonucleoside 5'-diphosphate + [thioredoxin]-dithiol
- Tdk, Thymidine kinase (COG1435; EC 2.7.1.21): ELE36_RS18840 (WP_129837021.1, 207 aa)
  thymidine + ATP = dTMP + ADP + H(+)
- Udp, Uridine phosphorylase (COG2820; EC 2.4.2.3): ELE36_RS01715 (WP_129831451.1, 256 aa)
  uridine + phosphate = alpha-D-ribose 1-phosphate + uracil
- URH1, Pyrimidine-specific ribonucleoside hydrolase (COG1957; EC 3.2.2.8): ELE36_RS17450 (WP_129835561.1, 311 aa)
  a pyrimidine ribonucleoside + H2O = a pyrimidine nucleobase + D-ribose
Not found in this genome: Cdd (COG0295), Upp (COG0035), PyrR (COG2065), Udk (COG0572), DeoA (COG0213)

Pathway or system: Pyrimidine salvage.
